# Protein translocation > chloroplast > thylakoid membrane SRP insertion system > TIC-to-SRP handover factor (LTD)

Organism: Durio zibethinus
Source: MapMan bin assignment (PLAZA 5.0)

Genes assigned to this bin (1):
- Duzib213G0461

Identifier: 23.1.7.1
Parent bin: Protein translocation > chloroplast > thylakoid membrane SRP insertion system
